Path2Models BMID000000142483: beta-Alanine metabolism
Organism: Torulaspora delbrueckii
8 reactions and 8 genes.
The model assigns no subsystems; reactions are grouped by the KEGG pathway of their KEGG reaction, so a group may be only a fragment of its pathway. Arrows are two-way because the pipeline did not curate directions.

reaction | equation | compartment | EC | gene rule | PMID
4-aminobutanal:NAD+ 1-oxidoreductase | H2O + 4-ammoniobutanal + NAD(+) <-> 2 H(+) + NADH(2-) + 4-aminobutanoate | intracellular | 1.2.1.-, 1.2.1.19, 1.2.1.3 | ALD6 [TDEL_0B03240] or ALD5 [TDEL_0H01830] or ALD4 [TDEL_0H04450] | -
3-aminopropanal:NAD+ oxidoreductase | H2O + 3-ammoniopropanal + NAD(+) <-> 2 H(+) + NADH(2-) + beta-alanine zwitterion | intracellular | 1.2.1.-, 1.2.1.19, 1.2.1.3, 1.2.1.5, 1.2.1.8 | ALD6 [TDEL_0B03240] or ALD5 [TDEL_0H01830] or ALD4 [TDEL_0H04450] | -
beta-alanine:2-oxoglutarate aminotransferase | 3-oxopropanoate + L-glutamate <-> beta-alanine zwitterion + 2-oxoglutarate | intracellular | 2.6.1.19, 2.6.1.55 | UGA1 [TDEL_0D02960] | -
(R)-Pantoate:beta-alanine ligase (AMP-forming) | H(+) + diphosphate(3-) + AMP + (R)-pantothenate <-> beta-alanine zwitterion + ATP + (R)-pantoate | intracellular | 6.3.2.1 | PAN6 [TDEL_0B02250] | -
L-aspartate 1-carboxy-lyase (beta-alanine-forming) | H(+) + L-aspartate(1-) <-> CO(2) + beta-alanine zwitterion | intracellular | 4.1.1.11, 4.1.1.15 | GAD1 [TDEL_0B00960] | -
L-Alanine:3-oxopropanoate aminotransferase | 3-oxopropanoate + L-alanine zwitterion <-> beta-alanine zwitterion + pyruvate | intracellular | 2.6.1.18 | UGA1 [TDEL_0D02960] | -
S-adenosylmethioninamine:spermidine 3-aminopropyltransferase | H(+) + 5'-S-methyl-5'-thioadenosine + spermine(4+) <-> spermidine(3+) + S-adenosylmethioninaminium | intracellular | 2.5.1.16, 2.5.1.22 | SPE3 [TDEL_0C05050] | -
R03158 | H(+) + CoA + 3-hydroxypropanoate <-> 3-hydroxypropanoyl-CoA(4-) + H2O | intracellular | 3.1.2.4 | EHD3 [TDEL_0D03540] | -